Organism: Kaistia soli DSM 19436. Proteins placed by automatic annotation (unreviewed entries).

Member: glycerol-3-phosphate dehydrogenase [NAD(P)(+)] (EC 1.1.1.94); glycerol-3-phosphate dehydrogenase (NAD(+)) (EC 1.1.1.8). Genes: gpsA (SAMN02745157_2397, A0A1M5CLY7)
  sn-glycerol 3-phosphate + NAD(+) = dihydroxyacetone phosphate + NADH + H(+) [RHEA:11092]
  sn-glycerol 3-phosphate + NADP(+) = dihydroxyacetone phosphate + NADPH + H(+) [RHEA:11096]

Pathway: glycerophospholipid metabolism (membrane lipid metabolism) in Kaistia soli DSM 19436.
